# Pinene, camphor and geraniol degradation - Bythopirellula goksoeyrii
KEGG pathway bgok00907
Organism: Bythopirellula goksoeyrii (Prokaryotes > Bacteria > Planctomycetota > Bythopirellula)
The steps and any description are KEGG's general ones. This genome's genes are matched to them by orthology.
Class: Metabolism > Metabolism of terpenoids and polyketides

[Reactions]
* Geraniol => Geranial. Geraniol + NADP+ <=> Geranial + NADPH + H+ (R03581, EC 1.1.1.183). Catalysed by alcohol/geraniol dehydrogenase (NADP+): ahr (Pr1d_14620).
* 7-Methyl-3-oxo-6-octenoyl-CoA => 5-Methylhex-4-enoyl-CoA. 7-Methyl-3-oxo-6-octenoyl-CoA + CoA <=> 5-Methylhex-4-enoyl-CoA + Acetyl-CoA (R08091, EC 2.3.1.16). Catalysed by acetyl-CoA acyltransferase: fadA (Pr1d_52810).
* (2E)-5-Methylhexa-2,4-dienoyl-CoA => 3-Hydroxy-5-methylhex-4-enoyl-CoA. (2E)-5-Methylhexa-2,4-dienoyl-CoA + H2O <=> 3-Hydroxy-5-methylhex-4-enoyl-CoA (R08093, EC 4.2.1.17). Catalysed by 3-hydroxyacyl-CoA dehydrogenase / enoyl-CoA hydratase / 3-hydroxybutyryl-CoA epimerase / enoyl-CoA isomerase: fadB (Pr1d_52550).
* 3-Hydroxy-5-methylhex-4-enoyl-CoA => 5-Methyl-3-oxo-4-hexenoyl-CoA. 3-Hydroxy-5-methylhex-4-enoyl-CoA + NAD+ <=> 5-Methyl-3-oxo-4-hexenoyl-CoA + NADH + H+ (R08094, EC 1.1.1.35). Catalysed by 3-hydroxyacyl-CoA dehydrogenase / enoyl-CoA hydratase / 3-hydroxybutyryl-CoA epimerase / enoyl-CoA isomerase: fadB.
* 5-Methyl-3-oxo-4-hexenoyl-CoA => 3-Methylcrotonyl-CoA. 5-Methyl-3-oxo-4-hexenoyl-CoA + CoA <=> 3-Methylcrotonyl-CoA + Acetyl-CoA (R08095, EC 2.3.1.16). Catalysed by acetyl-CoA acyltransferase: fadA.
* cis-2-Methyl-5-isopropylhexa-2,5-dienoyl-CoA => 3-Hydroxy-2,6-dimethyl-5-methylene-heptanoyl-CoA. cis-2-Methyl-5-isopropylhexa-2,5-dienoyl-CoA + H2O <=> 3-Hydroxy-2,6-dimethyl-5-methylene-heptanoyl-CoA (R06411, EC 4.2.1.17). Catalysed by 3-hydroxyacyl-CoA dehydrogenase / enoyl-CoA hydratase / 3-hydroxybutyryl-CoA epimerase / enoyl-CoA isomerase: fadB.
* trans-2-Methyl-5-isopropylhexa-2,5-dienoyl-CoA => 3-Hydroxy-2,6-dimethyl-5-methylene-heptanoyl-CoA. trans-2-Methyl-5-isopropylhexa-2,5-dienoyl-CoA + H2O <=> 3-Hydroxy-2,6-dimethyl-5-methylene-heptanoyl-CoA (R06412, EC 4.2.1.17). Catalysed by 3-hydroxyacyl-CoA dehydrogenase / enoyl-CoA hydratase / 3-hydroxybutyryl-CoA epimerase / enoyl-CoA isomerase: fadB.
* Nerol => cis-Citral. Nerol + NADP+ <=> cis-Citral + NADPH + H+ (R08083, EC 1.1.1.183). Catalysed by alcohol/geraniol dehydrogenase (NADP+): ahr.
